MapMan bin: Chromatin organisation > chromatin structure > DNA bending
Species: Hordeum vulgare
Database: MapMan bin assignment (PLAZA 5.0)
Identifier: 12.1.3
Parent bin: Chromatin organisation > chromatin structure
Child terms with annotated genes: Chromatin organisation > chromatin structure > DNA bending > architectural protein (HMG-B) (8)

Chromatin organisation > chromatin structure > DNA bending > architectural protein (HMG-B) (8):
- Horvu_MOREX_2H01G632300
- Horvu_MOREX_7H01G452400
- Horvu_MOREX_5H01G517700
- Horvu_MOREX_3H01G356500
- Horvu_MOREX_6H01G385800
- Horvu_MOREX_2H01G584400
- Horvu_MOREX_6H01G292100
- Horvu_MOREX_7H01G738000
